EMBL GEMs Caldicellulosiruptor bescii DSM 6725: Glycine and Serine Metabolism
Organism: Caldicellulosiruptor bescii DSM 6725
9 reactions and 8 genes.
The model file names no subsystems; reactions are grouped by the subsystem or pathway that their identifiers have in BiGG, VMH, KEGG or MetaCyc, so a group may be only a fragment of its pathway.

1. Alanine glyoxylate aminotransferase  irreversible, EC 2.6.1.44
   L-Alanine + Glyoxylate <=> Glycine + Pyruvate  (cytosol)
   Genes: ATHE_RS10680

2. Glycine hydroxymethyltransferase, reversible, EC 2.1.2.1
   L-Serine + 5,6,7,8-Tetrahydrofolate <=> Glycine + H2O + 5,10-Methylenetetrahydrofolate  (cytosol)
   Genes: ATHE_RS05305

3. Glycine C-acetyltransferase, EC 2.3.1.37
   Acetyl-CoA + Glycine <=> L-2-Amino-3-oxobutanoate + CoA  (cytosol)
   Genes: ATHE_RS11105

4. D-serine dehydrogenase
   NADP+ + D-Serine <=> 2-Aminomalonate semialdehyde + H+ + NADPH  (cytosol)
   Genes: ATHE_RS02480

5. L-serine dehydrogenase, EC 1.1.1.276
   NADP+ + L-Serine <=> 2-Aminomalonate semialdehyde + H+ + NADPH  (cytosol)
   Genes: ATHE_RS02480

6. Phosphoglycerate dehydrogenase, EC 1.1.1.95
   3-Phospho-D-glycerate + NAD+ => 3-Phosphohydroxypyruvate + H+ + NADH  (cytosol)
   Genes: ATHE_RS10025 or serA

7. Phosphoserine transaminase, EC 2.6.1.52
   3-Phosphohydroxypyruvate + L-Glutamate => 2-Oxoglutarate + O-Phospho-L-serine  (cytosol)

8. Phosphoserine phosphatase (L-serine), EC 3.1.3.3
   H2O + O-Phospho-L-serine => Phosphate + L-Serine  (cytosol)
   Genes: ATHE_RS10635

9. L-threonine dehydrogenase, EC 1.1.1.103
   NAD+ + L-Threonine => L-2-Amino-3-oxobutanoate + H+ + NADH  (cytosol)
   Genes: ATHE_RS10460